Pathway: Virion - Hepatitis viruses - Seriola dumerili (greater amberjack)
KEGG pathway sdu03272
Organism: Seriola dumerili (greater amberjack) (Eukaryotes > Animals > Fishes > other Teleostei)
Derived from the reference map by orthology, which does not show that the pathway is active here.
Class: Genetic Information Processing > Information processing in viruses

[Genes]
* fap (111218472): dipeptidyl peptidase 4-like [K01278; EC 3.4.14.5]
* 111222776: dipeptidyl peptidase 4-like isoform X1 [K01278; EC 3.4.14.5]
* egfra (111231258): epidermal growth factor receptor [K04361; EC 2.7.10.1]
* 111237405: melanoma receptor tyrosine-protein kinase-like isoform X1 [K04361; EC 2.7.10.1]
* 111216623: claudin-19-like isoform X1 [K06087]
* 111216860: claudin-4-like [K06087]
* cldnf (111216863): claudin-4-like [K06087]
* 111216869: claudin-4-like [K06087]
* cldne (111216878): claudin-4-like [K06087]
* 111216884: claudin-3-like [K06087]
* 111216886: claudin-4-like [K06087]
* 111216893: claudin-4-like [K06087]
* 111216908: claudin-4-like [K06087]
* cldnj (111216934): claudin-4-like [K06087]
* 111216935: claudin-1-like isoform X1 [K06087]
* 111216959: claudin-3-like [K06087]
* cldn3d (111217048): claudin-4-like [K06087]
* 111217049: claudin-4-like [K06087]
* 111217050: claudin-4-like [K06087]
* 111217051: claudin-like protein ZF-A89 [K06087]
* cldn29 (111217052): claudin-4-like [K06087]
* 111217053: claudin-4-like [K06087]
* cldn2 (111217119): claudin-14-like [K06087]
* 111217122: claudin-4-like [K06087]
* 111217128: claudin-3-like [K06087]
* 111217182: claudin-4-like [K06087]
* cldni (111217441): claudin-4-like [K06087]
* cldn10l2 (111218576): claudin-10-like [K06087]
* 111218577: claudin-10-like isoform X1 [K06087]
* 111218587: claudin-10-like [K06087]
* cldn14 (111218755): claudin-14 [K06087]
* cldn19 (111221673): claudin-19 isoform X1 [K06087]
* cldn7b (111222319): claudin-7-B-like [K06087]
* 111222662: claudin-10-like [K06087]
* cldn10a (111222663): claudin-10-like [K06087]
* cldn10d (111222746): claudin-10-like [K06087]
* cldn10e (111222758): claudin-10-like [K06087]
* 111222760: claudin-34-like [K06087]
* 111223245: claudin-4-like [K06087]
* cldn5b (111224279): claudin-5-like [K06087]
* 111224437: claudin-8-like [K06087]
* 111224452: claudin-17-like [K06087]
* cldn8.1 (111224464): claudin-8-like [K06087]
* cldn20 (111225529): claudin-20 [K06087]
* cldn11a (111225662): claudin-11-like [K06087]
* cldn23l (111226035): claudin-23-like [K06087]
* cldn7a (111226920): claudin-7-A [K06087]
* cldnk (111227182): claudin-4-like [K06087]
* cldn18 (111228839): claudin-18-like [K06087]
* cldn1 (111229012): claudin-1-like [K06087]
* 111229458: claudin-9-like [K06087]
* cldn26 (111231759): putative claudin-24 [K06087]
* cldn34a (111231858): claudin-34-like [K06087]
* 111231863: putative claudin-24 [K06087]
* 111231902: claudin-18-like [K06087]
* cldn15la (111233298): claudin-15-like [K06087]
* 111234591: claudin-15-like [K06087]
* 111235553: putative claudin-24 [K06087]
* cldn15a (111235593): claudin-15-like [K06087]
* 111236243: claudin-20-like [K06087]
* cldn12 (111237176): claudin-12 [K06087]
* cldn5a (111237711): claudin-5-like [K06087]
* cldn11b (111238322): claudin-11 [K06087]
* cldn23.1 (111239310): claudin-23-like [K06087]
* si:ch73-61d6.3 (111217390): occludin-like [K06088]
* oclna (111217842): occludin-like [K06088]
* oclnb (111228833): occludin [K06088]
* ocln1 (111228955): occludin-like [K06088]
* hspg2 (111234870): basement membrane-specific heparan sulfate proteoglycan core protein [K06255]
* zgc:65811 (111223672): CD81 antigen-like isoform X1 [K06460]
* 111224882: CD9 antigen-like [K06460]
* cd9a (111228527): CD9 antigen-like isoform X1 [K06460]
* 111220339: CD63 antigen-like [K06497]
* cd63 (111234895): CD63 antigen [K06497]
* cd81 (111220636): CD81 antigen [K06508]
* 111229912: CD81 antigen-like [K06508]
* lamp1b (111218880): lysosome-associated membrane glycoprotein 1-like [K06528]
* lamp2 (111232692): lysosome-associated membrane glycoprotein 2 isoform X1 [K06528]
* lamp1a (111238358): lysosome-associated membrane glycoprotein 1 [K06528]
* epcam (111220758): epithelial cell adhesion molecule [K06737]
* tsg101a (111228571): ESCRT-I complex subunit TSG101 [K12183]
* 111226315: vacuolar protein sorting-associated protein 4B-like [K12196]
* vps4a (111238826): vacuolar protein sorting-associated protein 4A [K12196]
* vps4b (111239006): vacuolar protein sorting-associated protein 4B isoform X1 [K12196]
* 111226609: charged multivesicular body protein 1 [K12197]
* chmp1b (111234346): charged multivesicular body protein 1 [K12197]
* chmp1a (111238829): charged multivesicular body protein 1 [K12197]
* pdcd6ip (111223394): programmed cell death 6-interacting protein [K12200]
* 111231510: low-density lipoprotein receptor [K12473]
* ldlra (111238052): low-density lipoprotein receptor [K12473]
* scarb1 (111239661): scavenger receptor class B, member 1 [K13885]
* 111225764: sodium\/bile acid cotransporter-like [K14341]
* slc10a1 (111240447): sodium\/bile acid cotransporter-like [K14341]
* chmp7 (111228844): charged multivesicular body protein 7 [K15053]
* ist1 (111238385): vacuolar protein sorting-associated protein IST1 [K19476]
* tgoln2 (111229424): trans-Golgi network integral membrane protein [K27870]
